Pathway: Novobiocin biosynthesis - Campylobacter vicugnae
KEGG pathway camz00401
Organism: Campylobacter vicugnae (Prokaryotes > Bacteria > Campylobacterota > Campylobacter)
Derived from the reference map by orthology, which does not show that the pathway is active here.
Class: Metabolism > Biosynthesis of other secondary metabolites

Reactions
- L-Tyrosine <=> 3-(4-Hydroxyphenyl)pyruvate. L-Tyrosine + 2-Oxoglutarate <=> 3-(4-Hydroxyphenyl)pyruvate + L-Glutamate (R00734, EC 2.6.1.1, 2.6.1.9). Catalysed by aspartate aminotransferase: aspB (CVIC12175_0672); histidinol-phosphate aminotransferase: hisC (CVIC12175_1306).
- Prephenate => 3-(4-Hydroxyphenyl)pyruvate. Prephenate + NAD+ <=> 3-(4-Hydroxyphenyl)pyruvate + CO2 + NADH + H+ (R01728, EC 1.3.1.12). Catalysed by prephenate dehydrogenase: tyrA (CVIC12175_1365).
